Atrazine degradation - Aquisalimonas sp. 2447
KEGG pathway nax00791
Organism: Aquisalimonas sp. 2447 (Prokaryotes > Bacteria > other Gammaproteobacteria > Aquisalimonas)
Projected from a reference pathway through KEGG orthologs, so not all of it need apply to this organism.
Class: Metabolism > Xenobiotics biodegradation and metabolism

## Reactions
  Urea => CO2. Urea + H2O <=> CO2 + 2 Ammonia (R00131, EC 3.5.1.5). Catalysed by urease subunit alpha: ureC (HC341_18130); urease subunit beta: HC341_18135; urease subunit gamma: HC341_18140.
  Urea => Urea-1-carboxylate. ATP + Urea + HCO3- <=> ADP + Orthophosphate + Urea-1-carboxylate (R00774, EC 6.3.4.6). Catalysed by urea/guanidine carboxylase: uca (HC341_02800).
  Urea-1-carboxylate => CO2. Urea-1-carboxylate + H2O <=> 2 CO2 + 2 Ammonia (R00005, EC 3.5.1.54). Catalysed by allophanate hydrolase: atzF (HC341_02810), atzF (HC341_03815).
  Urea => HCO3-. Urea + 2 H2O <=> HCO3- + 2 Ammonia (R13420, EC 3.5.1.5). Catalysed by urease subunit alpha: ureC; urease subunit beta: HC341_18135; urease subunit gamma: HC341_18140.
  Biuret => Urea-1-carboxylate. Biuret + H2O <=> Urea-1-carboxylate + Ammonia (R05563, EC 3.5.1.84). Catalysed by biuret amidohydrolase: HC341_03145.
  ATP + Guanidine + HCO3- <=> ADP + Orthophosphate + Carboxyguanidine (R13626, EC 6.3.4.26). Catalysed by urea/guanidine carboxylase: uca.
